Chlorella Ohadii GEM (fayazsoleymani/c_ohadii_GEM): L-ascorbate biosynthesis IV
Organism: Chlorella ohadii
3 reactions and 2 genes.
The model file names no subsystems; reactions are grouped by the subsystem or pathway that their identifiers have in BiGG, VMH, KEGG or MetaCyc, so a group may be only a fragment of its pathway.

1. D-glucuronate reductase (GLUCURONATE-REDUCTASE-RXN), EC 1.1.1.19
   aldehydo-D-glucuronate [cytoplasm] + NADPH [cytoplasm] + H+ [cytoplasm] + 3.01624e-05 prot_KAI7840079.1 [0] → L-gulonate [cytoplasm] + NADP+ [cytoplasm]
   Genes: KAI7845401.1

2. gluconolactonase (RXN-8783), EC 3.1.1.17
   L-gulono-1,4-lactone [cytoplasm] + H2O [cytoplasm] + 4.4756e-06 prot_KAI7842303.1 [0] → L-gulonate [cytoplasm] + H+ [cytoplasm]
   Genes: KAI7843164.1

3. RXN-8784
   L-xylo-hex-3-ulono-1,4-lactone → H+ + L-ascorbate  (cytoplasm)

Genes: KAI7845401.1, KAI7843164.1